Coenzyme metabolism > iron-sulfur cluster assembly machinery > plastidial SUF system > assembly phase > SUF-BCD scaffold complex > component SUF-D
Zostera marina, MapMan bin assignment (PLAZA 5.0)

Identifier: 7.11.1.1.1.3
Parent bin: Coenzyme metabolism > iron-sulfur cluster assembly machinery > plastidial SUF system > assembly phase > SUF-BCD scaffold complex

Genes assigned to this bin (1):
- Zosma05g24090
